L-methionine biosynthesis via de novo pathway in Schumannella luteola

Class: Amino-acid biosynthesis. Proteins placed by automatic annotation (unreviewed entries).

Sub-pathway: L-homoserine from L-aspartate
Step 1 of 3: aspartate kinase (EC 2.7.2.4). Genes: BJ979_001242 (A0A852Y6N0)
  L-aspartate + ATP = 4-phospho-L-aspartate + ADP [RHEA:23776]
Step 2 of 3: aspartate-semialdehyde dehydrogenase (EC 1.2.1.11). Genes: asd (BJ979_001245, A0A852YLJ6)
  L-aspartate 4-semialdehyde + phosphate + NADP(+) = 4-phospho-L-aspartate + NADPH + H(+) [RHEA:24284]
Step 3 of 3: homoserine dehydrogenase (EC 1.1.1.3). Genes: BJ979_002274 (A0A852YKD3)
  L-homoserine + NAD(+) = L-aspartate 4-semialdehyde + NADH + H(+) [RHEA:15757]
  L-homoserine + NADP(+) = L-aspartate 4-semialdehyde + NADPH + H(+) [RHEA:15761]

Sub-pathway: O-acetyl-L-homoserine from L-homoserine
Step 1 of 1: homoserine O-acetyltransferase (EC 2.3.1.31). Genes: metXA (BJ979_002246, A0A852YE85)
  L-homoserine + acetyl-CoA = O-acetyl-L-homoserine + CoA [RHEA:13701]
